3-deoxy-D-manno-octulosonate biosynthesis in Desulfoluna spongiiphila

Class: Carbohydrate biosynthesis. Proteins placed by automatic annotation (unreviewed entries).

Sub-pathway: 3-deoxy-D-manno-octulosonate from D-ribulose 5-phosphate
Step 2 of 3: 3-deoxy-8-phosphooctulonate synthase (EC 2.5.1.55). Genes: kdsA (SAMN05216233_12850, A0A1G5JCN3)
  D-arabinose 5-phosphate + phosphoenolpyruvate + H2O = 3-deoxy-alpha-D-manno-2-octulosonate-8-phosphate + phosphate [RHEA:14053]
